A KEGG organism pathway
Organism: Arcobacter cloacae (Prokaryotes > Bacteria > Campylobacterota > Arcobacter)
Genes are placed on KEGG's reference pathway by orthology. The organism may not use every step.

Reactions
- UDP-N-acetyl-alpha-D-glucosamine => UDP-N-acetyl-3-(1-carboxyvinyl)-D-glucosamine. Phosphoenolpyruvate + UDP-N-acetyl-alpha-D-glucosamine <=> UDP-N-acetyl-3-(1-carboxyvinyl)-D-glucosamine + Orthophosphate (R00660, EC 2.5.1.7). Catalysed by UDP-N-acetylglucosamine 1-carboxyvinyltransferase: murA (ACLO_2157).
- UDP-N-acetyl-3-(1-carboxyvinyl)-D-glucosamine => UDP-N-acetylmuramate. UDP-N-acetylmuramate + NAD+ <=> UDP-N-acetyl-3-(1-carboxyvinyl)-D-glucosamine + NADH + H+ (R03191, EC 1.3.1.98). Catalysed by UDP-N-acetylmuramate dehydrogenase: murB (ACLO_2523).
- UDP-N-acetylmuramate => UDP-N-acetylmuramoyl-L-alanine. ATP + UDP-N-acetylmuramate + L-Alanine <=> ADP + Orthophosphate + UDP-N-acetylmuramoyl-L-alanine (R03193, EC 6.3.2.8). Catalysed by UDP-N-acetylmuramate--alanine ligase: murC (ACLO_0358).
- UDP-N-acetylmuramoyl-L-alanine => UDP-N-acetylmuramoyl-L-alanyl-D-glutamate. ATP + UDP-N-acetylmuramoyl-L-alanine + D-Glutamate <=> ADP + Orthophosphate + UDP-N-acetylmuramoyl-L-alanyl-D-glutamate (R02783, EC 6.3.2.9). Catalysed by UDP-N-acetylmuramoylalanine--D-glutamate ligase: murD (ACLO_2294).
- UDP-N-acetylmuramoyl-L-alanyl-gamma-D-glutamyl-L-lysine + D-Alanyl-D-alanine => UDPMurNAc(oyl-L-Ala-D-gamma-Glu-L-Lys-D-Ala-D-Ala). ATP + UDP-N-acetylmuramoyl-L-alanyl-gamma-D-glutamyl-L-lysine + D-Alanyl-D-alanine <=> ADP + Orthophosphate + UDPMurNAc(oyl-L-Ala-D-gamma-Glu-L-Lys-D-Ala-D-Ala) (R04573, EC 6.3.2.10). Catalysed by UDP-N-acetylmuramoyl-tripeptide--D-alanyl-D-alanine ligase: murF (ACLO_0862).
- UDPMurNAc(oyl-L-Ala-D-gamma-Glu-L-Lys-D-Ala-D-Ala) + di-trans,poly-cis-Undecaprenyl phosphate => MurAc(oyl-L-Ala-D-gamma-Glu-L-Lys-D-Ala-D-Ala)-diphospho-undecaprenol. UDPMurNAc(oyl-L-Ala-D-gamma-Glu-L-Lys-D-Ala-D-Ala) + di-trans,poly-cis-Undecaprenyl phosphate <=> UMP + MurAc(oyl-L-Ala-D-gamma-Glu-L-Lys-D-Ala-D-Ala)-diphospho-undecaprenol (R05629, EC 2.7.8.13). Catalysed by phospho-N-acetylmuramoyl-pentapeptide-transferase: mraY (ACLO_2295).
- MurAc(oyl-L-Ala-D-gamma-Glu-L-Lys-D-Ala-D-Ala)-diphospho-undecaprenol => Undecaprenyl-diphospho-N-acetylmuramoyl-(N-acetylglucosamine)-L-alanyl-gamma-D-glutamyl-L-lysyl-D-alanyl-D-alanine. MurAc(oyl-L-Ala-D-gamma-Glu-L-Lys-D-Ala-D-Ala)-diphospho-undecaprenol + UDP-N-acetyl-alpha-D-glucosamine <=> Undecaprenyl-diphospho-N-acetylmuramoyl-(N-acetylglucosamine)-L-alanyl-gamma-D-glutamyl-L-lysyl-D-alanyl-D-alanine + UDP (R05662, EC 2.4.1.227). Catalysed by UDP-N-acetylglucosamine--N-acetylmuramyl-(pentapeptide) pyrophosphoryl-undecaprenol N-acetylglucosamine transferase: murG (ACLO_2306).
- UDP-N-acetylmuramoyl-L-alanyl-D-glutamate => UDP-N-acetylmuramoyl-L-alanyl-gamma-D-glutamyl-meso-2,6-diaminopimelate. ATP + UDP-N-acetylmuramoyl-L-alanyl-D-glutamate + meso-2,6-Diaminoheptanedioate <=> ADP + Orthophosphate + UDP-N-acetylmuramoyl-L-alanyl-gamma-D-glutamyl-meso-2,6-diaminopimelate (R02788, EC 6.3.2.13). Catalysed by UDP-N-acetylmuramoyl-L-alanyl-D-glutamate--2,6-diaminopimelate ligase: murE (ACLO_0653).
- UDP-N-acetylmuramoyl-L-alanyl-gamma-D-glutamyl-meso-2,6-diaminopimelate + D-Alanyl-D-alanine => UDP-N-acetylmuramoyl-L-alanyl-D-glutamyl-6-carboxy-L-lysyl-D-alanyl-D-alanine. ATP + UDP-N-acetylmuramoyl-L-alanyl-gamma-D-glutamyl-meso-2,6-diaminopimelate + D-Alanyl-D-alanine <=> ADP + Orthophosphate + UDP-N-acetylmuramoyl-L-alanyl-D-glutamyl-6-carboxy-L-lysyl-D-alanyl-D-alanine (R04617, EC 6.3.2.10). Catalysed by UDP-N-acetylmuramoyl-tripeptide--D-alanyl-D-alanine ligase: murF.
- UDP-N-acetylmuramoyl-L-alanyl-D-glutamyl-6-carboxy-L-lysyl-D-alanyl-D-alanine + di-trans,poly-cis-Undecaprenyl phosphate => Undecaprenyl-diphospho-N-acetylmuramoyl-L-alanyl-D-glutamyl-meso-2,6-diaminopimeloyl-D-alanyl-D-alanine. UDP-N-acetylmuramoyl-L-alanyl-D-glutamyl-6-carboxy-L-lysyl-D-alanyl-D-alanine + di-trans,poly-cis-Undecaprenyl phosphate <=> UMP + Undecaprenyl-diphospho-N-acetylmuramoyl-L-alanyl-D-glutamyl-meso-2,6-diaminopimeloyl-D-alanyl-D-alanine (R05630, EC 2.7.8.13). Catalysed by phospho-N-acetylmuramoyl-pentapeptide-transferase: mraY.
- Undecaprenyl-diphospho-N-acetylmuramoyl-L-alanyl-D-glutamyl-meso-2,6-diaminopimeloyl-D-alanyl-D-alanine => Undecaprenyl-diphospho-N-acetylmuramoyl-(N-acetylglucosamine)-L-alanyl-D-glutamyl-meso-2,6-diaminopimeloyl-D-alanyl-D-alanine. Undecaprenyl-diphospho-N-acetylmuramoyl-L-alanyl-D-glutamyl-meso-2,6-diaminopimeloyl-D-alanyl-D-alanine + UDP-N-acetyl-alpha-D-glucosamine <=> Undecaprenyl-diphospho-N-acetylmuramoyl-(N-acetylglucosamine)-L-alanyl-D-glutamyl-meso-2,6-diaminopimeloyl-D-alanyl-D-alanine + UDP (R05032, EC 2.4.1.227). Catalysed by UDP-N-acetylglucosamine--N-acetylmuramyl-(pentapeptide) pyrophosphoryl-undecaprenol N-acetylglucosamine transferase: murG.
- UDP-N-acetyl-3-(1-carboxyvinyl)-D-glucosamine => UDP-N-acetylmuramate. UDP-N-acetylmuramate + NADP+ <=> UDP-N-acetyl-3-(1-carboxyvinyl)-D-glucosamine + NADPH + H+ (R03192, EC 1.3.1.98). Catalysed by UDP-N-acetylmuramate dehydrogenase: murB.
- D-Alanine <=> D-Alanyl-D-alanine. ATP + 2 D-Alanine <=> ADP + Orthophosphate + D-Alanyl-D-alanine (R01150, EC 6.3.2.4). Catalysed by D-alanine-D-alanine ligase: ddlA (ACLO_0860).
- trans,trans-Farnesyl diphosphate => di-trans,poly-cis-Undecaprenyl diphosphate. trans,trans-Farnesyl diphosphate + 8 Isopentenyl diphosphate <=> di-trans,poly-cis-Undecaprenyl diphosphate + 8 Diphosphate (R06447, EC 2.5.1.31). Catalysed by undecaprenyl diphosphate synthase: ispU (ACLO_2491).
- di-trans,poly-cis-Undecaprenyl diphosphate => di-trans,poly-cis-Undecaprenyl phosphate. di-trans,poly-cis-Undecaprenyl diphosphate + H2O <=> di-trans,poly-cis-Undecaprenyl phosphate + Orthophosphate (R05627, EC 3.6.1.27). Catalysed by undecaprenyl-diphosphatase: bacA2 (ACLO_2305), bacA1 (ACLO_0258).

Other genes on the map
- pbpA (ACLO_2298): penicillin-binding protein 1A [K05366; EC 2.4.99.28, 3.4.16.4]
- mrdA (ACLO_1098): penicillin-binding protein 2 [K05515; EC 3.4.16.4]
- ftsI (ACLO_2308): cell division protein FtsI / penicillin-binding protein [K03587; EC 3.4.16.4]
- ACLO_0141: D-alanyl-D-alanine carboxypeptidase, peptidase S11 family [K07258; EC 3.4.16.4]

The pathway described above: Peptidoglycan biosynthesis - Arcobacter cloacae
KEGG pathway aclo00550
Class: Metabolism > Glycan biosynthesis and metabolism

Peptidoglycan is a macromolecule made of long aminosugar strands cross-linked by short peptides. It forms the cell wall in bacteria surrounding the cytoplasmic membrane. The glycan strands are typically comprised of repeating N-acetylglucosamine (GlcNAc) and N-acetylmuramic acid (MurNAc) disaccharides. Each MurNAc is linked to a peptide of three to five amino acid residues. Disaccharide subunits are first assembled on the cytoplasmic side of the bacterial membrane on a polyisoprenoid anchor (lipid I and II). Polymerization of disaccharide subunits by transglycosylases and cross-linking of glycan strands by transpeptidases occur on the other side of the membrane. Bacterial cell wall biosynthesis inhibitors form a major class of antibiotics.
